Cysteine biosynthesis in Catenulispora acidiphila DSM 44928

Genome GCF_000024025.1 (Actinomycetota); 6 of 8 orthologous groups present.

- CysN, Sulfate adenylyltransferase large subunit (COG2895; EC 2.7.7.4): CACI_RS31040 (WP_015794850.1, 456 aa), CACI_RS31250 (WP_015794891.1, 449 aa), CACI_RS36465 (WP_015795933.1, 446 aa)
- CysC, Adenylylsulfate kinase (COG0529; EC 2.7.1.25): CACI_RS05330 (WP_223297462.1, 189 aa), CACI_RS22015 (WP_015793042.1, 186 aa), CACI_RS31240 (WP_015794889.1, 187 aa)
- CysH, Phosphoadenylyl sulfate (PAPS) reductase (COG0175; EC 1.8.4.8): CACI_RS20230 (WP_015792687.1, 322 aa), CACI_RS31045 (WP_015794851.1, 305 aa), CACI_RS31245 (WP_015794890.1, 312 aa), CACI_RS36455 (WP_015795931.1, 246 aa), CACI_RS36460 (WP_015795932.1, 307 aa)
- CysJ, Sulfite reductase alpha subunit (flavoprotein) (COG0369; EC 1.8.1.2): CACI_RS24835 (WP_223297665.1, 1393 aa)
- CysI, Sulfite reductase beta subunit (hemoprotein) (COG0155; EC 1.8.1.2): CACI_RS36430 (WP_015795925.1, 569 aa)
- CysK, Cysteine synthase (COG0031; EC 2.5.1.47): CACI_RS03185 (WP_012784875.1, 463 aa), CACI_RS37355 (WP_015796109.1, 315 aa), CACI_RS43150 (WP_015797268.1, 375 aa)
Not found in this genome: MET3 (COG2046), CysE (COG1045)
